Auxin transport

Organism: Selaginella moellendorffii
Source: Plant Reactome R-SMO-8868860; GO: auxin transport (GO:0060918)

Inferred computationally, by protein orthology, from the curated rice pathway; names of forms and residue numbers follow that pathway's proteins.

Parent pathway: Hormone signaling, transport, and metabolism
Contains the pathways:
- Polar auxin transport
- Intracellular auxin transport

Participating genes (sub-pathways included) (33): LOC9631548, LOC9632528, LOC9632808, LOC9634695, LOC9635198, LOC9635772, LOC9638157, LOC9638638, LOC9639371, LOC9641402, LOC9641517, LOC9642260, LOC9643315, LOC9644917, LOC9647503, LOC9649352, LOC9649541, LOC9650405, LOC9652218, LOC9653336, LOC9659390, LOC9660301, LOC9662729, LOC9662976, PIN1-1, PIN4-1, PIN5-2, SELMODRAFT_102495, SELMODRAFT_106831, SELMODRAFT_174168, SELMODRAFT_34346, SELMODRAFT_448198, SELMODRAFT_65458